One subsystem of AGORA2 Clostridium clariflavum DSM 19732, a genome-scale metabolic model of Clostridium clariflavum DSM 19732, version 2.01: 8 reactions and 10 genes.

reaction | equation | compartment | EC | gene rule | PMID
aconitase (half-reaction A, Citrate hydro-lyase) | Citrate <-> cis-Aconitate + Water | cytosol | 4.2.1.3 | unknown gene and g.27460.CDS.4154 | -
aconitase (half-reaction B, Isocitrate hydro-lyase) | cis-Aconitate + Water <-> Isocitrate | cytosol | 4.2.1.3 | g.27460.CDS.4154 and unknown gene | -
Isocitrate Dehydrogenase (NADP) | Isocitrate + Nicotinamide adenine dinucleotide phosphate -> 2-Oxoglutarate + Carbon dioxide + Nicotinamide adenine dinucleotide phosphate - reduced | cytosol | 1.1.1.42 | 720554.3.1136_7.peg | -
2-oxoglutarate synthase (rev) | Carbon dioxide + Reduced ferredoxin + Succinyl-CoA <-> 2-Oxoglutarate + Coenzyme A + Oxidized ferredoxin + proton | cytosol | 1.2.7.3 | 720554.3.1414_16.peg or 720554.3.1415_14.peg or 720554.3.1416_15.peg or 720554.3.1417_17.peg | -
fumarate reductase | Fumarate + Ubiquinol-8 -> Ubiquinone-8 + Succinate | cytosol | 1.3.99.1 | - | -
Fumarase | Fumarate + Water <-> L-malate | cytosol | 4.2.1.2 | 720554.3.1655_36.peg | -
Oxaloacetate synthase, reversible | Citrate + Coenzyme A + proton <-> Acetyl-CoA + Water + Oxaloacetate | cytosol | 2.3.3.1, 2.3.3.3, 4.1.3.7 | 720554.3.3503.peg or 720554.3.4019.peg | -
ITP oxaloacetate carboxy lyase adding ITP phosphoenolpyruvate forming, irreversible | ITP(3-) + Oxaloacetate -> Carbon dioxide + IDP(3-) + Phosphoenolpyruvate | cytosol | - | g.27460.CDS.2825 | -

Subsystem: Citric acid cycle